L-lysine degradation via saccharopine pathway in Fusarium austroafricanum

Class: Amino-acid degradation. Proteins placed by automatic annotation (unreviewed entries).

Other members. Genes: F53441_3649 (A0A8H4KNS4), F53441_4029 (A0A8H4NW15)
